Organism: Faecalibacterium hattorii. Proteins placed by automatic annotation (unreviewed entries).

Sub-pathway: dimethylallyl diphosphate from (2E)-4-hydroxy-3-methylbutenyl diphosphate
Step 1 of 1: 4-hydroxy-3-methylbut-2-enyl diphosphate reductase (EC 1.17.7.4). Genes: ispH (C4N23_08210, A0A173YYY4)
  dimethylallyl diphosphate + 2 oxidized [2Fe-2S]-[ferredoxin] + H2O = (2E)-4-hydroxy-3-methylbut-2-enyl diphosphate + 2 reduced [2Fe-2S]-[ferredoxin] + 2 H(+) [RHEA:24825]
  isopentenyl diphosphate + 2 oxidized [2Fe-2S]-[ferredoxin] + H2O = (2E)-4-hydroxy-3-methylbut-2-enyl diphosphate + 2 reduced [2Fe-2S]-[ferredoxin] + 2 H(+) [RHEA:24488]

Pathway: dimethylallyl diphosphate biosynthesis (isoprenoid biosynthesis) in Faecalibacterium hattorii.
